L-threonine biosynthesis in Pseudotabrizicola alkalilacus

Class: Amino-acid biosynthesis. Proteins placed by automatic annotation (unreviewed entries).

Sub-pathway: L-threonine from L-aspartate
Step 1 of 5: aspartate kinase (EC 2.7.2.4). Genes: D1012_18955 (A0A411YY07)
  L-aspartate + ATP = 4-phospho-L-aspartate + ADP [RHEA:23776]
Step 2 of 5: aspartate-semialdehyde dehydrogenase (EC 1.2.1.11). Genes: asd (D1012_15910, A0A411YZU3)
  L-aspartate 4-semialdehyde + phosphate + NADP(+) = 4-phospho-L-aspartate + NADPH + H(+) [RHEA:24284]
Step 5 of 5: threonine synthase (EC 4.2.3.1). Genes: D1012_03605 (A0A411Z867)
  O-phospho-L-homoserine + H2O = L-threonine + phosphate [RHEA:10840]

Not placed at a step:
Other members. Genes: D1012_13020 (A0A411Z0L7)
